Organism: Homo sapiens

Components:
1. ERH (Enhancer of rudimentary homolog, UniProt P84090)
2. TUSC1 (Tumor suppressor candidate gene 1 protein, UniProt Q2TAM9)
3. TASOR2 (Protein TASOR 2, UniProt Q5VWN6)
4. CCDC9B (Coiled-coil domain-containing protein 9B, UniProt Q6ZUT6)
5. LRRC45 (Leucine-rich repeat-containing protein 45, UniProt Q96CN5)
6. DROSHA (Ribonuclease 3, UniProt Q9NRR4)
7. CCDC9 (Coiled-coil domain-containing protein 9, UniProt Q9Y3X0)

Evidence: machine learning method evidence used in automatic assertion (ECO:0008004)

Complex: Predicted complex CCDC9-CCDC9B-DROSHA-ERH and others
Complex Portal accession: CPX-26206